Glutathione metabolism in Chimaeribacter californicus

Class: Sulfur metabolism. Proteins placed by automatic annotation (unreviewed entries).

Member: glutathione gamma-glutamate hydrolase (EC 3.4.19.13); gamma-glutamyltransferase (EC 2.3.2.2). Genes: ggt (CYR55_07850, A0A2N5E9T7)
  an S-substituted glutathione + H2O = an S-substituted L-cysteinylglycine + L-glutamate [RHEA:59468]
  glutathione + H2O = L-cysteinylglycine + L-glutamate [RHEA:28807]
  an N-terminal (5-L-glutamyl)-[peptide] + an alpha-amino acid = 5-L-glutamyl amino acid + an N-terminal L-alpha-aminoacyl-[peptide] [RHEA:23904]
